Methylglyoxal degradation in Pseudomonas agarici

Class: Secondary metabolite metabolism. Proteins placed by automatic annotation (unreviewed entries).

Sub-pathway: (R)-lactate from methylglyoxal
Step 1 of 2: lactoylglutathione lyase (EC 4.4.1.5). Genes: AWM79_06780 (A0A0X1SZ22)
  (R)-S-lactoylglutathione = methylglyoxal + glutathione [RHEA:19069]
Step 2 of 2: hydroxyacylglutathione hydrolase (EC 3.1.2.6). Genes: gloB (AWM79_22030, A0A0X1T8H6)
  an S-(2-hydroxyacyl)glutathione + H2O = a 2-hydroxy carboxylate + glutathione + H(+) [RHEA:21864]
